# Non-homologous end-joining - Moniliophthora perniciosa
KEGG pathway mpr03450
Organism: Moniliophthora perniciosa (Eukaryotes > Fungi > Basidiomycetes > Agaricomycetes)
Derived from the reference map by orthology, which does not show that the pathway is active here.
Class: Genetic Information Processing > Replication and repair

Nonhomologous end joining (NHEJ) eliminates DNA double-strand breaks (DSBs) by direct ligation. NHEJ involves binding of the KU heterodimer to double-stranded DNA ends, recruitment of DNA-PKcs (MRX complex in yeast), processing of ends, and recruitment of the DNA ligase IV (LIG4)-XRCC4 complex, which brings about ligation. A recent study shows that bacteria accomplish NHEJ using just two proteins (Ku and DNA ligase), whereas eukaryotes require many factors. NHEJ repairs DSBs at all stages of the cell cycle, bringing about the ligation of two DNA DSBs without the need for sequence homology, and so is error-prone.

Genes
* MPER_07035: hypothetical protein [K04799; EC 3.1.-.-]
* MPER_07624: hypothetical protein [K10887; EC 3.1.-.-]
* MPER_09035: hypothetical protein [K10865]
* MPER_12617: hypothetical protein [K03513; EC 2.7.7.7]
